Organism: Nelumbo nucifera
Source: SacredlotusCyc enzyme list, placed on PMN pathways by enzyme name (computationally predicted pathway/genome database)

Reactions in order:
1. a 7,8-dihydrofolate + NADPH + H+ => a tetrahydrofolate + NADP+ (EC 1.5.1.3)
   enzyme: dihydrofolate reductase, encoded by LOC104604005, LOC104595633, LOC104608619
   follows step 3
2. L-serine + a tetrahydrofolate <=> glycine + a 5,10-methylenetetrahydrofolate + H2O (EC 2.1.2.1)
   enzyme: 5,10-methylenetetrahydrofolate:glycine hydroxymethyltransferase, encoded by LOC104587242, LOC104612058, LOC104588452, LOC104588714, LOC109114895, LOC104595554, LOC104609082
3. a 5,10-methylenetetrahydrofolate + dUMP => dTMP + a 7,8-dihydrofolate (EC 2.1.1.45)
   enzyme: thymidylate synthase, encoded by LOC104595633

Genes (10): LOC104604005, LOC104595633, LOC104608619, LOC104587242, LOC104612058, LOC104588452, LOC104588714, LOC109114895, LOC104595554, LOC104609082

The pathway described above is: dTMP de novo biosynthesis (mitochondrial)

Identifier: PWY66-385
Pathway class: Nucleoside and Nucleotide Biosynthesis
Evidence in the reference record: computational
